# Chloroalkane and chloroalkene degradation - Nitrobacter winogradskyi
KEGG pathway nwi00625
Organism: Nitrobacter winogradskyi (Prokaryotes > Bacteria > Alphaproteobacteria > Nitrobacter)
The steps and any description are KEGG's general ones. This genome's genes are matched to them by orthology.
Only part of this genome's gene assignments is listed here.
Class: Metabolism > Xenobiotics biodegradation and metabolism

Reactions
trans-3-Chloro-2-propene-1-ol => trans-3-Chloroallyl aldehyde. trans-3-Chloro-2-propene-1-ol + NAD+ <=> trans-3-Chloroallyl aldehyde + NADH + H+ (R05233, EC 1.1.1.1). Catalysed by S-(hydroxymethyl)glutathione dehydrogenase / alcohol dehydrogenase: Nwi_1739.
cis-3-Chloro-2-propene-1-ol => cis-3-Chloroallyl aldehyde. cis-3-Chloro-2-propene-1-ol + NAD+ <=> cis-3-Chloroallyl aldehyde + NADH + H+ (R05234, EC 1.1.1.1). Catalysed by S-(hydroxymethyl)glutathione dehydrogenase / alcohol dehydrogenase: Nwi_1739.
